Organism: Nicotiana tabacum
Source: PlantRegMap (part 5 of 8)

Genes with the motif in their promoter, continued:
LOC107825029, LOC107807109, LOC107785159, LOC107801813, LOC107792406, LOC107830774, LOC107790397, LOC107824359, LOC107770358, LOC107759563, LOC107794525, LOC107776494, LOC107770634, LOC107802443, LOC107814875, LOC107806160, LOC107761475, LOC107808085, LOC107768055, LOC107826738, LOC107795625, LOC107817944, LOC107783959, LOC107782657, LOC107813598,
LOC107772318, LOC107785368, LOC107779757, LOC107780408, LOC107762998, LOC107763864, LOC107824374, LOC107830599, LOC107799575, LOC107812273, LOC107802262, LOC107827683, LOC107822734, LOC107805069, LOC107803680, LOC107814138, LOC107811688, LOC107813648, LOC107806452, LOC107785803, LOC107810767, LOC107810664, LOC107774254, LOC107778049, LOC107764185,
LOC107764753, LOC107801589, LOC107780996, LOC107812624, LOC107771892, LOC107763723, LOC107818531, LOC107793394, LOC107811246, LOC107832635, LOC107764987, LOC107791809, LOC107791087, LOC107788074, LOC107758947, LOC107832327, LOC107791397, LOC107770123, LOC107766395, LOC107790345, LOC107826770, LOC107785753, LOC107767361, LOC107782676, LOC107768885,
LOC107776861, LOC107776758, LOC107826277, LOC107781405, LOC107771075, LOC107768942, LOC107800397, LOC107785667, LOC107825285, LOC107794967, LOC107781636, LOC107792885, LOC107767029, LOC107806948, LOC107821309, LOC107821098, LOC107824977, LOC107818690, LOC107775587, LOC107770653, LOC107802554, LOC107799824, LOC107760531, LOC107771285, LOC107785211,
LOC107799741, LOC107825341, LOC107830381, LOC107826658, LOC107775621, LOC107816440, LOC107783094, LOC107780529, LOC107781342, LOC107759285, LOC107818899, LOC107801552, LOC107791310, LOC107759335, LOC107809301, LOC107807663, LOC107816723, LOC107794945, LOC107763092, LOC107822311, LOC107798752, LOC107822864, LOC107794729, LOC107832450, LOC107824225,
LOC107798519, LOC107791410, LOC107806056, LOC107821629, LOC107811705, LOC107818289, LOC107790573, LOC107780621, LOC107797660, LOC107803232, LOC107787038, LOC107797619, LOC107759635, LOC107813779, LOC107805428, LOC107782552, LOC107801073, LOC107776796, LOC107793727, LOC107774543, LOC107823593, LOC107832203, LOC107822829, LOC107776445, LOC107762548,
LOC107781679, LOC107777135, LOC107790088, LOC107811828, LOC107801138, LOC107773367, LOC107794992, LOC107773566, LOC107760768, LOC107773279, LOC107797666, LOC107815679, LOC107794334, LOC107793485, LOC107759505, LOC107784908, LOC107782505, LOC107767356, LOC107795678, LOC107804089, LOC107790637, LOC107777627, LOC107780657, LOC107786180, LOC107800591,
LOC107786584, LOC107786122, LOC107792512, LOC107783220, LOC107815400, LOC107795579, LOC107796410, LOC107761494, LOC107799036, LOC107824031, LOC107763327, LOC107831660, LOC107771658, LOC107832033, LOC107794611, LOC107812095, LOC107761274, LOC107811238, LOC107772031, LOC107829929, LOC107769023, LOC107825946, LOC107809011, LOC107817792, LOC107816603,
LOC107819651, LOC107785985, LOC107779595, LOC107809077, LOC107806719, LOC107789005, LOC107791432, LOC107799618, LOC107831775, LOC107830954, LOC107814266, LOC107767619, LOC107764727, LOC107774306, LOC107783352, LOC107831434, LOC107783873, LOC107803487, LOC107764986, LOC107774814, LOC107822293, LOC107803400, LOC107765218, LOC107793057, LOC107786953,
LOC107818892, LOC107803196, LOC107804364, LOC107816636, LOC107782874, LOC107773743, LOC107775692, LOC107768776, LOC107794507, LOC107804044, LOC107798042, LOC107810170, LOC107824694, LOC107762161, LOC107830559, LOC107784525, LOC107787660, LOC107831093, LOC107817313, LOC107764086, LOC107810550, LOC107774020, LOC107816401, LOC107823405, LOC107780709,
LOC107773835, LOC107807754, LOC107804744, LOC107779634, LOC107764609, LOC107790710, LOC107773204, LOC107769818, LOC107759814, LOC107777899, LOC107770238, LOC107768072, LOC107784998, LOC107780108, LOC107823983, LOC107785443, LOC107828319, LOC107827345, LOC107803627, LOC107780441, LOC107778664, LOC107791841, LOC107760097, LOC107779997, LOC107810671,
LOC107823854, LOC107798642, LOC107813380, LOC107808328, LOC107794389, LOC107805108, LOC107815850, LOC107765488, LOC107784238, LOC107788802, LOC107785595, LOC107797653, LOC107815999, LOC107819906, LOC107813673, LOC107771586, LOC107776455, LOC107828038, LOC107793865, LOC107800924, LOC107787393, LOC107827486, LOC107821549, LOC107809264, LOC107822970,
LOC107823113, LOC107775602, LOC107812472, LOC107816734, LOC107776128, LOC107789273, LOC107782948, LOC107795095, LOC107805675, LOC107829985, LOC107822076, LOC107826255, LOC107765163, LOC107783892, LOC107785887, LOC107815420, LOC107818149, LOC107793191, LOC107806341, LOC107766461, LOC107830713, LOC107798134, LOC107817828, LOC107806406, LOC107796517,
LOC107800554, LOC107760785, psbF, LOC107784912, LOC107830668, LOC107798995, LOC107789198, LOC107800138, LOC107763773, LOC107761930, LOC107791212, LOC107791666, LOC107813334, LOC107790660, LOC107828567, LOC107782964, LOC107761054, LOC107832722, LOC107790831, LOC107817029, LOC107821371, LOC107828762, LOC107788152, LOC107781472, LOC107772583,
LOC107805508, LOC107790422, LOC107783258, LOC107786525, LOC107791098, LOC107789596, LOC107787062, LOC107811088, LOC107806096, LOC107803556, LOC107820892, LOC107760834, LOC107818607, LOC107780370, LOC107816072, LOC107802991, LOC107806440, LOC107762768, LOC107784651, LOC107815777, LOC107814355, LOC107766663, LOC107819169, LOC107783326, LOC107765931,
LOC107794717, LOC107764543, LOC107760978, LOC107783405, LOC107763845, LOC107809592, LOC107795870, LOC107760650, LOC107827765, LOC107814269, LOC107779802, LOC107808856, LOC107781413, LOC107824405, LOC107818011, LOC107784793, LOC107809429, LOC107793552, LOC107815873, LOC107801059, LOC107789966, LOC107789307, LOC107788946, LOC107814291, LOC107782379,
LOC107777893, LOC107828435, LOC107798304, LOC107806457, LOC107766721, LOC107768344, LOC107831048, LOC107801383, LOC107778752, LOC107827833, LOC107796273, LOC107766095, LOC107801734, LOC107824134, LOC107807718, LOC107823190, LOC107813411, LOC107809382, LOC107824331, LOC107776690, LOC107807129, LOC107795975, LOC107782003, LOC107821462, LOC107791284,
LOC107794211, LOC107779804, TRNAL-AAG, LOC107780874, LOC107807292, LOC107792121, LOC107793863, LOC107808816, LOC107792720, LOC107791652, LOC107786017, LOC107771935, LOC107803761, LOC107824377, LOC107772979, LOC107779803, LOC107770884, LOC107821407, LOC107763381, LOC107776762, LOC107794534, LOC107764238, LOC107811053, LOC107783246, LOC107782647,
LOC107814856, LOC107772157, LOC107767065, LOC107787799, LOC107812658, LOC107779526, LOC107763555, LOC107795843, LOC107799212, LOC107824443, LOC107762656, LOC107806964, LOC107819730, LOC107782135, LOC107790081, LOC107786609, LOC107791558, LOC107814592, LOC107828321, LOC107763805, LOC107760832, LOC107806744, LOC107831802, LOC107801543, LOC107792129,
LOC107788567, LOC107788469, LOC107787444, LOC107809736, LOC107785314, LOC107806724, LOC107800031, LOC107828576, LOC107801186, LOC107796154, LOC107764952, LOC107773596, LOC107774002, LOC107774909, LOC107805160, LOC107816722, LOC107774812, LOC107798894, LOC107787724, LOC107788239, LOC107791099, LOC107772798, LOC107801739, LOC107783534, LOC107774373,
LOC107820992, LOC107823625, LOC107832589, LOC107823315, LOC107807592, LOC107819518, LOC107825350, LOC107799366, LOC107832844, LOC107828745, LOC107761756, LOC107806450, LOC107788114, LOC107809693, LOC107773993, LOC107802946, LOC107759102, LOC107802445, LOC107798275, LOC107803382, LOC107798351, LOC107761823, LOC107805556, LOC107764268, LOC107775438,
LOC107788940, LOC107803581, LOC107794648, LOC107825963, LOC107830482, LOC107766854, LOC107814615, LOC107794414, LOC107802363, LOC107824966, LOC107828240, LOC107807748, LOC107792589, LOC107788444, LOC107798316, LOC107809095, LOC107776827, LOC107811533, LOC107826861, LOC107772865, LOC107824477, LOC107768824, LOC107794529, LOC107799134, LOC107832584,
LOC107767904, LOC107806475, LOC107791621, LOC107777373, LOC107795528, TRNAP-AGG, LOC107774763, LOC107791371, LOC107770664, LOC107789206, LOC107760236, LOC107765422, LOC107761766, LOC107810446, LOC107779651, LOC107803693, LOC107830197, LOC107811754, LOC107829548, LOC107788243, LOC107777146, LOC107827928, LOC107768412, LOC107791009, LOC107831770,
LOC107792855, LOC107802680, LOC107767520, LOC107781567, LOC107818651, LOC107761411, LOC107813401, LOC107818806, LOC107766287, LOC107764593, LOC107770037, LOC107768294, LOC107803876, LOC107780784, LOC107784657, LOC107787241, LOC107759076, LOC107821537, LOC107820930, LOC107792985, LOC107793417, LOC107777733, LOC107808458, LOC107761232, LOC107775401,
LOC107807035, LOC107767188, LOC107811544, LOC107826638, LOC107761055, LOC107829885, LOC107794264, LOC107787696, LOC107799096, LOC107808548, LOC107829028, LOC107831214, LOC107818138, LOC107817314, LOC107829933, LOC107809014, LOC107796007, LOC107829564, LOC107759438, LOC107793335, LOC107761444, LOC107782413, LOC107788195, LOC107830830, LOC107787094,
LOC107784867, LOC107762240, LOC107820991, LOC107777047, LOC107795259, LOC107779690, LOC107814210, LOC107831689, LOC107793767, LOC107822518, LOC107802392, LOC107771657, LOC107783854, LOC107807298, LOC107808143, LOC107774583, LOC107795308, LOC107768958, LOC107794779, LOC107820622, LOC107818392, LOC107793522, LOC107830953, LOC107827856, LOC107794399,
LOC107780827, LOC107823982, LOC107787019, LOC107781496, LOC107798777, LOC107802920, LOC107806214, LOC107763075, LOC107831433, LOC107794185, LOC107763984, LOC107797194, LOC107820827, LOC107763011, LOC107759755, LOC107829214, LOC107821419, LOC107789496, LOC107809860, LOC107768015, LOC107815639, LOC107800715, LOC107814341, LOC107816961, LOC107768566,
LOC107820635, LOC107763440, LOC107799966, LOC107781080, LOC107817312, LOC107826065, LOC107793273, LOC107765433, LOC107819989, LOC107808390, LOC107828758, LOC107806634, LOC107824899, LOC107770306, LOC107767052, LOC107821751, LOC107824714, LOC107774404, LOC107792939, LOC107792186, LOC107812458, LOC107774885, LOC107774661, LOC107787373, LOC107783080,
LOC107802960, LOC107769413, LOC107762764, LOC107762396, LOC107781856, LOC107765750, LOC107790229, LOC107832827, LOC107760797, LOC107827405, LOC107793987, LOC107829713, LOC107820435, LOC107806423, LOC107769683, LOC107761317, LOC107799827, LOC107777623, LOC107760364, LOC107806431, LOC107815824, LOC107776514, LOC107825906, LOC107770732, LOC107777959,
LOC107824880, LOC107789543, LOC107793314, TRNAT-UGU, LOC107783275, LOC107804499, LOC107767076, LOC107761056, LOC107832664, LOC107782866, LOC107784333, LOC107815484, LOC107818090, LOC107812756, LOC107823058, LOC107827142, LOC107797505, LOC107829313, LOC107818170, LOC107765669, LOC107826598, LOC107804604, LOC107803089, LOC107811657, LOC107832172,
LOC107812700, LOC107821765, LOC107789048, LOC107775141, LOC107783988, LOC107830856, LOC107804601, LOC107759614, LOC107823587, LOC107823547, LOC107815565, LOC107779370, LOC107790412, LOC107788851, LOC107779849, LOC107779090, LOC107797824, LOC107801780, LOC107799009, LOC107768381, LOC107766297, LOC107788859, LOC107823434, LOC107816814, LOC107775640,
LOC107765793, LOC107779944, LOC107794909, LOC107779367, LOC107776855, LOC107809947, matK, LOC107806229, LOC107804554, LOC107808890, LOC107795943, LOC107779666, LOC107768974, LOC107774117, LOC107761476, LOC107804440, LOC107789876, LOC107811537, LOC107817665, LOC107807294, LOC107821833, LOC107802048, LOC107812070, LOC107822389, LOC107815058,
LOC107771977, LOC107812235, LOC107785700, LOC107798999, LOC107829261, LOC107823274, LOC107776033, LOC107813633, LOC107815814, LOC107828249, LOC107819097, LOC107798651, LOC107790401, LOC107825467, LOC107831965, LOC107764407, LOC107763209, LOC107785993, LOC107789216, LOC107829561, LOC107825964, LOC107821939, LOC107813526, LOC107784176, LOC107769529,
LOC107820209, LOC107805067, LOC107799944, LOC107784832, LOC107827724, LOC107772860, LOC107763210, LOC107769070, LOC107776404, LOC107802617, LOC107800011, LOC107795755, LOC107801322, LOC107807355, LOC107785825, LOC107795036, LOC107824736, LOC107782965, LOC107813992, LOC107795944, LOC107792602, LOC107789835, LOC107792726, LOC107761557, LOC107800980,
LOC107807764, LOC107807241, LOC107790858, LOC107813812, LOC107771397, LOC107759962, LOC107764506, LOC107801092, LOC107800462, LOC107831062, LOC107826248, LOC107770628, LOC107787916, LOC107781664, LOC107822075, LOC107824070, LOC107770652, LOC107809582, LOC107829848, LOC107826000, LOC107792903, LOC107786458, LOC107764026, LOC107828968, LOC107820161,
LOC107780228, LOC107828314, LOC107765598, LOC107810517, LOC107775932, LOC107808313, LOC107807553, LOC107779472, LOC107813888, LOC107792865, LOC107769099, LOC107808089, LOC107787437, LOC107775295, LOC107792761, LOC107811336, cemA, LOC107783599, LOC107809229, LOC107776530, LOC107807255, LOC107805288, LOC107773684, LOC107826468, LOC107791239,
LOC107784664, LOC107797541, LOC107768152, LOC107805372, LOC107770452, LOC107812654, LOC107801522, LOC107774036, LOC107829837, LOC107819969, LOC107781281, LOC107790516, LOC107810133, LOC107815113, LOC107811343, LOC107826020, LOC107818765, LOC107784523, LOC107782443, LOC107778757, LOC107823379, LOC107765889, LOC107809802, LOC107795435, LOC107798088,
LOC107808478, LOC107762053, LOC107818890, LOC107798529, LOC107815111, LOC107798193, LOC107815990, LOC107805955, LOC107821861, LOC107760505, LOC107758930, LOC107762067, LOC107788177, LOC107760399, LOC107788901, LOC107800562, LOC107807788, LOC107765939, LOC107815232, LOC107777836, LOC107799841, LOC107809483, LOC107816333, LOC107815856, LOC107824960,
LOC107802337, LOC107796844, LOC107785226, LOC107803532, LOC107809288, LOC107777879, LOC107802636, LOC107811455, LOC107812044, LOC107800855, LOC107829092, LOC107759133, LOC107765625, LOC107795963, LOC107761123, LOC107820045, LOC107770267, LOC107828942, LOC107808641, LOC107778412, LOC107777225, LOC107776342, LOC107795399, LOC107804525, LOC107777327,
LOC107774235, LOC107804635, LOC107795846, LOC107832131, LOC107828372, LOC107795801, LOC107782655, LOC107810717, LOC107796861, LOC107805240, LOC107810969, LOC107780590, LOC107813753, LOC107822359, LOC107791633, LOC107803802, LOC107825766, LOC107827851, LOC107831584, LOC107826904, LOC107807160, LOC107792434, LOC107761126, LOC107793179, LOC107825859,
LOC107767166, LOC107823988, LOC107819452, LOC107798740, LOC107817672, LOC107792624, LOC107768126, LOC107777172, LOC107764327, LOC107825035, LOC107817270, LOC107783953, LOC107792267, orf114a, LOC107775567, LOC107768679, LOC107812667, LOC107799420, LOC107761827, LOC107766206, LOC107832823, LOC107807519, LOC107797252, LOC107760071, LOC107810727,
LOC107789572, LOC107808753, LOC107758905, LOC107762723, LOC107795359, LOC107791905, LOC107829013, LOC107815599, LOC107789666, TRNAM-CAU, LOC107776000, LOC107775283, LOC107818745, LOC107790218, LOC107794857, LOC107831579, LOC107768076, LOC107776251, LOC107827313, LOC107811889, LOC107802242, LOC107819505, LOC107794299, LOC107832359, LOC107775702,
LOC107805318, LOC107786869, LOC107794402, LOC107818826, LOC107792443, LOC107788661, LOC107775363, LOC107763888, LOC107784995, LOC107787708, LOC107821354, LOC107813719, LOC107807624, LOC107769810, LOC107793768, LOC107828433, LOC107830260, LOC107767168, LOC107829289, LOC107779524, LOC107791834, LOC107832255, LOC107766422, LOC107814042, LOC107778365,
LOC107802255, LOC107760131, LOC107818222, LOC107765815, LOC107819381, LOC107824273, LOC107774823, LOC107809395, LOC107819776, LOC107764931, LOC107822350, LOC107792768, LOC107809251, LOC107795377, LOC107818581, LOC107767111, LOC107781226, LOC107806980, LOC107787194, LOC107770039, LOC107798132, LOC107816434, LOC107794558, LOC107798497, LOC107820244,
LOC107765829, LOC107803539, LOC107764043, LOC107789606, LOC107771870, LOC107812289, LOC107776553, LOC107763880, LOC107787693, LOC107766432, LOC107787432, LOC107777979, LOC107832070, LOC107812558, LOC107799711, LOC107817129, LOC107814064, LOC107786304, LOC107788998, LOC107778319, LOC107821220, TRNAF-GAA, LOC107778916, LOC107777296, LOC107782374,
LOC107828719, LOC107813755, LOC107791452, LOC107826014, LOC107789162, LOC107815889, LOC107809165, LOC107766326, LOC107824289, LOC107820110, LOC107766304, LOC107793095, LOC107831473, LOC107828005, LOC107762104, LOC107774967, LOC107829084, LOC107808557, LOC107826996, LOC107822999, LOC107823478, LOC107762099, LOC107793249, LOC107800520, LOC107817810,
LOC107792024, LOC107820119, LOC107804162, LOC107813559, LOC107762657, LOC107777826, LOC107788351, LOC107787911, LOC107799067, LOC107819260, LOC107808702, LOC107760149, LOC107759079, LOC107800729, LOC107814851, LOC107816916, LOC107777342, LOC107790889, LOC107828532, LOC107819044, LOC107791561, LOC107807586, LOC107787496, LOC107802694, LOC107761542,
LOC107787472, LOC107799294, LOC107804952, LOC107826389, LOC107807993, LOC107778299, LOC107816748, LOC107830439, LOC107803927, LOC107781886, LOC107777801, LOC107767185, LOC107782252, LOC107793312, LOC107830137, LOC107766582, LOC107802303, LOC107801150, LOC107819198, LOC107784075, LOC107777437, LOC107772831, LOC107800218, LOC107801997, LOC107788183,
LOC107788749, LOC107803929, LOC107785249, LOC107777365, LOC107800506, LOC107776153, LOC107763959, LOC107818950, LOC107774293, LOC107812821, LOC107762966, LOC107769565, LOC107791615, LOC107763974, LOC107821634, LOC107829416, LOC107816478, LOC107767340, LOC107825750, LOC107782528, LOC107829652, LOC107785107, LOC107804349, LOC107810615, LOC107783696,
LOC107765993, LOC107761083, LOC107763817, LOC107773994, LOC107818026, LOC107824365, LOC107794732, LOC107803123, LOC107790890, LOC107824763, LOC107779640, LOC107806266, LOC107760213, LOC107809827, LOC107814772, LOC107783966, LOC107790343, LOC107761500, LOC107772194, LOC107813192, LOC107812456, LOC107788200, LOC107762149, LOC107805507, LOC107788436,
LOC107795083, LOC107788856, LOC107798389, LOC107811407, LOC107777329, LOC107761636, LOC107832721, LOC107805077, LOC107790877, LOC107816793, LOC107770260, LOC107817011, LOC107813662, LOC107782114, LOC107830077, LOC107764079, LOC107769748, LOC107813197, LOC107800442, LOC107801954, LOC107761245, LOC107800145, LOC107827508, LOC107801095, LOC107830347,
LOC107781977, LOC107777692, LOC107815238, LOC107765639, LOC107789651, LOC107822388, LOC107790066, LOC107806834, LOC107780077, LOC107780146, LOC107790522, LOC107766620, LOC107785963, LOC107801335, LOC107759660, LOC107791380, LOC107832321, LOC107780427, LOC107774282, LOC107813488, LOC107819669, LOC107794875, LOC107821961, LOC107782889, LOC107809537,
LOC107798100, LOC107801488, LOC107766814, LOC107763458, LOC107801365, LOC107805820, LOC107793180, LOC107806643, LOC107780565, LOC107804109, LOC107781722, LOC107800616, LOC107829291, LOC107802100, LOC107814556, LOC107804557, LOC107808958, LOC107795871, LOC107812012, LOC107769355, LOC107783600, LOC107824023, LOC107789788, LOC107766198, LOC107832783,
LOC107800193, LOC107804935, LOC107781760, LOC107768729, LOC107827396, LOC107820915, LOC107762666, LOC107784690, LOC107831211, LOC107829903, LOC107775374, LOC107767811, LOC107832734, LOC107810804, LOC107789627, LOC107785436, LOC107812802, LOC107820517, LOC107814904, LOC107811917, LOC107801897, LOC107762853, LOC107765180, LOC107823696, LOC107768331,
LOC107805167, LOC107810250, LOC107824161, LOC107802178, LOC107788314, LOC107801819, LOC107766106, LOC107769163, LOC107784076, LOC107768634, LOC107769894, LOC107771340, LOC107807694, LOC107812595, LOC107822592, LOC107802626, LOC107816692, LOC107829250, LOC107782761, LOC107818961, LOC107830942, LOC107824055, LOC107770849, LOC107763608, LOC107771810,
LOC107780226, LOC107764364, LOC107812804, LOC107778354, LOC107787275, LOC107801268, LOC107807697, LOC107826263, LOC107769414, LOC107766677, LOC107802918, LOC107817647, LOC107819800, LOC107779746, LOC107768830, LOC107830895, LOC107820938, LOC107773030, LOC107807040, LOC107770961, LOC107762362, LOC107772091, LOC107813312, LOC107797434, LOC107759366,
LOC107768471, LOC107773781, LOC107821029, LOC107759097, LOC107785736, LOC107816598, LOC107796715, LOC107822580, LOC107795626, LOC107809519, LOC107778905, LOC107767211, LOC107808977, LOC107791368, LOC107762947, LOC107779512, LOC107760126, LOC107797563, LOC107781843, LOC107787119, LOC107820815, LOC107780194, LOC107798659, LOC107773756, orf102,
LOC107768926, LOC107821767, LOC107821474, LOC107784189, LOC107793521, LOC107813513, LOC107795283, LOC107809925, LOC107826164, LOC107783508, LOC107774498, LOC107807534, LOC107804395, LOC107780740, LOC107779806, LOC107820286, LOC107809694, LOC107805864, LOC107827296, LOC107772166, LOC107782910, LOC107781894, LOC107808176, LOC107800383, LOC107789034,
LOC107788882, LOC107832615, LOC107812832, LOC107809390, LOC107810149, LOC107770252, LOC107810552, LOC107785983, LOC107803276, LOC107772105, LOC107806308, LOC107800001, LOC107771338, LOC107796434, LOC107830318, LOC107773654, LOC107811899, LOC107807044, LOC107797464, LOC107773591, LOC107771251, LOC107815976, LOC107792394, LOC107792902, LOC107781305,
LOC107771019, LOC107826839, LOC107783711, LOC107778720, LOC107775122, LOC107803958, LOC107820029, LOC107823138, LOC107806089, LOC107765522, LOC107809606, LOC107778108, LOC107822447, LOC107828592, LOC107791519, LOC107818817, LOC107827657, LOC107793790, LOC107779224, LOC107771656, LOC107769101, LOC107781220, LOC107761764, LOC107815510, LOC107782907,
LOC107761571, LOC107778581, LOC107813033, LOC107800330, LOC107781228, LOC107784662, LOC107770058, LOC107826619, LOC107799028, LOC107790891, LOC107817900, LOC107822138, LOC107802931, LOC107800097, LOC107798245, LOC107822406, LOC107778301, LOC107807427, LOC107770555, LOC107783956, LOC107793374, LOC107809940, LOC107831410, LOC107796082, LOC107797714,
LOC107803005, LOC107790172, LOC107788406, LOC107797312, LOC107763093, LOC107783567, LOC107810797, LOC107790064, LOC107762201, LOC107822310, LOC107806732, LOC107792884, LOC107781720, LOC107803035, LOC107831485, LOC107793652, LOC107828787, LOC107785356, LOC107809010, LOC107775838, LOC107803888, LOC107759320, LOC107796404, LOC107822302, LOC107824384,
LOC107815804, LOC107798378, LOC107822582, LOC107791272, LOC107816147, LOC107820133, LOC107764334, LOC107777655, LOC107806715, LOC107783201, LOC107770557, LOC107814921, LOC107760584, LOC107807306, LOC107760086, LOC107799012, LOC107769855, LOC107768300, LOC107768247, LOC107810682, LOC107820478, LOC107773755, LOC107776598, LOC107808033, LOC107782234,
LOC107795985, LOC107773205, LOC107804035, LOC107824917, LOC107785111, LOC107804112, LOC107815686, LOC107801384, LOC107817108, LOC107758941, LOC107824566, LOC107818407, LOC107795661, LOC107815922, LOC107769953, LOC107773578, LOC107771696, LOC107764744, LOC107789938, LOC107793248, LOC107795433, LOC107803746, LOC107767568, LOC107813062, LOC107791325,
LOC107797614, LOC107769001, LOC107767022, LOC107784492, LOC107827155, LOC107795681, LOC107807112, LOC107823721, LOC107806464, LOC107817891, LOC107788845, LOC107800773, LOC107765464, LOC107798807, LOC107776465, LOC107789890, LOC107775766, LOC107800867, LOC107762801, LOC107830423, LOC107831543, LOC107797440, LOC107799608, LOC107827598, LOC107807693,
LOC107831525, LOC107790652, LOC107830515, LOC107816218, LOC107823745, LOC107761546, LOC107776371, LOC107797888, LOC107815896, LOC107801716, LOC107773306, LOC107796056, LOC107828660, LOC107794194, LOC107766988, LOC107765016, LOC107824474, LOC107795485, LOC107767843, LOC107824367, LOC107791853, LOC107772650, LOC107774606, LOC107829856, LOC107819288,
LOC107805178, LOC107818741, LOC107781737, LOC107828676, LOC107762731, LOC107789881, LOC107765393, LOC107800312, LOC107816140, LOC107776780, LOC107783365, LOC107826174, LOC107809489, LOC107812188, LOC107766373, LOC107759658, LOC107827650, LOC107766727, LOC107770739, LOC107812906, LOC107781349, LOC107762640, LOC107795196, LOC107785067, LOC107800454,
LOC107818488, LOC107786010, LOC107764809, LOC107769120, LOC107803736, LOC107821140, LOC107814799, LOC107825870, LOC107762504, LOC107810899, LOC107821534, LOC107803172, LOC107828574, LOC107809628, LOC107781417, LOC107828892, LOC107816985, LOC107827439, LOC107797281, LOC107766783, LOC107777501, LOC107770547, LOC107778265, LOC107792622, LOC107792750,
LOC107813284, LOC107768668, LOC107768621, LOC107808766, LOC107762636, LOC107787647, LOC107763411, LOC107825731, LOC107792753, LOC107829076, LOC107787248, LOC107778325, LOC107823741, LOC107783781, LOC107805969, LOC107828183, LOC107769129, LOC107808758, LOC107773717, LOC107775491, LOC107782468, LOC107791281, LOC107765617, LOC107814248, LOC107785099,
LOC107818644, LOC107799830, LOC107798375, LOC107786347, LOC107814891, LOC107778724, LOC107795112, LOC107826971, LOC107816919, LOC107804990, LOC107787986, LOC107794437, LOC107816727, LOC107787207, LOC107826288, LOC107808059, LOC107788096, LOC107802224, LOC107809770, LOC107792840, LOC107827958, LOC107802825, LOC107795522, LOC107797489, LOC107801744,
LOC107818044, LOC107792193, LOC107769618, LOC107763003, LOC107766782, LOC107769921, LOC107767788, LOC107773593, LOC107820773, LOC107767918, LOC107778771, LOC107827245, LOC107798083, LOC107778269, LOC107762626, LOC107823177, LOC107820995, LOC107797699, LOC107823339, LOC107794181, LOC107802911, LOC107793862, LOC107767751, LOC107781898, LOC107769644,
LOC107832479, LOC107775109, LOC107780188, LOC107790163, LOC107765460, LOC107770499, LOC107778599, LOC107798674, LOC107766449, LOC107818999, LOC107793656, LOC107770865, LOC107795450, LOC107787012, LOC107829007, LOC107805409, LOC107809278, LOC107811403, LOC107774039, LOC107790961, LOC107772600, LOC107790734, LOC107821406, LOC107816060, LOC107826210,
LOC107812155, LOC107761207, LOC107764299, LOC107761570, LOC107774888, LOC107811911, LOC107801774, LOC107769916, LOC107779460, LOC107760028, LOC107771143, LOC107830447, LOC107828931, LOC107797083, LOC107799851, LOC107807403, LOC107832596, LOC107789271, LOC107799693, LOC107814402, LOC107801251, LOC107775556, LOC107804911, LOC107791115, LOC107810464,
LOC107791985, LOC107784618, LOC107764906, LOC107798706, LOC107803641, LOC107822093, LOC107793507, LOC107794787, LOC107791623, LOC107804061, LOC107787566, LOC107759286, LOC107803138, LOC107809783, LOC107780115, LOC107806937, LOC107818589, LOC107824406, LOC107829169, LOC107790508, LOC107812655, LOC107808314, LOC107806390, LOC107771374, LOC107801341,
LOC107829699, LOC107787089, LOC107810138, LOC107802166, LOC107829786, LOC107782313, LOC107802595, LOC107782900, LOC107818508, LOC107813064, LOC107763423, LOC107807326, LOC107797471, LOC107822449, LOC107787813, LOC107825685, LOC107787882, LOC107765309, LOC107787298, LOC107816689, LOC107811634, LOC107782044, LOC107823975, LOC107810146, LOC107787617,
LOC107764085, LOC107798991, LOC107777150, LOC107828063, LOC107796870, LOC107768465, LOC107808861, LOC107813998, LOC107767688, LOC107784753, LOC107805033, LOC107817015, LOC107762057, LOC107773630, LOC107817587, LOC107793726, LOC107813904, LOC107778943, LOC107785799, LOC107772890, LOC107787960, LOC107826343, LOC107823369, LOC107789540, LOC107832458,
LOC107774657, LOC107823228, LOC107814762, LOC107780378, LOC107786242, LOC107797677, LOC107766489, LOC107822754, LOC107774295, LOC107816325, LOC107776720, LOC107770347, LOC107779875, LOC107774987, LOC107776468, LOC107796139, LOC107823641, LOC107830912, LOC107800085, LOC107831736, LOC107825563, LOC107816584, LOC107778514, LOC107793348, LOC107797141

Regulon: LOC107770058 targets
